Clusters of the STRING functional association network
Organism: Priestia flexa
Each line gives the genes, then the name.

AQX53468.1, AQX53469.1, ytxJ, AQX54326.1, AQX55940.1 -> YtxH-like protein, and Enzyme binding
AQX54966.1, AQX54967.1, AQX54968.1, AQX56191.1, AQX56192.1, AQX56193.1 -> Mixed, incl. Cell inner membrane, and MMPL family
gltX, lysS, metG, serS, AQX53145.1, argS, leuS, AQX53463.1, tyrS, pheS, valS, hisS, aspS, alaS, ileS, proS, tyrS-2, AQX54992.1, AQX55003.1, asnS, trpS, gatB, gatA, gatC, glyQS -> Aminoacyl-tRNA biosynthesis
pdaB, AQX53421.1, AQX53496.1, AQX53626.1, AQX53889.1, AQX54328.1, AQX54386.1, AQX54412.1, AQX54477.1, AQX54478.1, AQX54662.1, AQX54978.1, AQX55042.1, AQX55046.1, AQX55103.1, AQX55516.1, AQX55725.1, uvsE-2 -> Mixed, incl. B12 binding domain, and Cupin domain
AQX53421.1, AQX53496.1, AQX53889.1, AQX54328.1, AQX54412.1, AQX54477.1, AQX54478.1, AQX54662.1, AQX54978.1, AQX55042.1, AQX55516.1 -> Mixed, incl. B12 binding domain, and PGAP1-like protein
AQX53889.1, AQX54328.1, AQX54477.1, AQX54478.1, AQX54978.1 -> Methanogenesis, and Heme oxygenase (decyclizing) activity
gltX, lysS, metG, serS, leuS, tyrS, valS, hisS, aspS, alaS, ileS, proS, tyrS-2, AQX54992.1, trpS, glyQS -> tRNA aminoacylation
AQX53626.1, AQX54386.1, AQX55046.1, AQX55103.1, uvsE-2 -> Mixed, incl. Response to UV, and Phosphotransferase enzyme family
AQX53340.1, AQX54885.1, AQX54916.1, AQX54917.1, AQX54969.1, AQX54970.1, AQX54971.1, AQX54972.1, AQX55134.1, AQX56209.1, AQX56210.1 -> Mostly uncharacterized, incl. Cold-inducible protein YdjO, and PD-(D/E)XK nuclease superfamily
gltX, lysS, metG, leuS, valS, hisS, aspS, alaS, ileS, proS, AQX54992.1 -> tRNA aminoacylation
AQX54969.1, AQX54970.1, AQX54971.1, AQX54972.1, AQX55134.1 -> Mixed, incl. Cold-inducible protein YdjO, and Protein serine kinase activity
gltX, lysS, metG, leuS, ileS, proS -> Anticodon-binding domain of tRNA ligase, and lysyl-tRNA aminoacylation
AQX53742.1, AQX53743.1, AQX53744.1, AQX53745.1, AQX53748.1, AQX53749.1, AQX53750.1, AQX53751.1, AQX55633.1, AQX55634.1, AQX55635.1, AQX55636.1, tatA, tatC, tatA-2, rex -> Mixed, incl. TAT protein transport complex, and Small Multidrug Resistance protein
AQX55633.1, AQX55634.1, AQX55635.1, AQX55636.1, tatA, tatC, tatA-2, rex -> TAT protein transport complex, and Small Multidrug Resistance protein
AQX53742.1, AQX53743.1, AQX53744.1, AQX53745.1, AQX53748.1, AQX53749.1, AQX53750.1, AQX53751.1 -> Mixed, incl. YceG-like family, and Starch synthase catalytic domain
AQX54171.1, AQX54690.1, AQX54901.1, AQX56471.1, tlp, sspN, AQX54906.1, AQX54907.1, sspP, AQX54909.1, ku, AQX54991.1, AQX55211.1, AQX55493.1, AQX55542.1, AQX55543.1, AQX55544.1, AQX55545.1, AQX55546.1, AQX55625.1, AQX55626.1, AQX55740.1, AQX55843.1 -> Mixed, incl. Asexual sporulation, and Chloroalkane and chloroalkene degradation
AQX54171.1, AQX54991.1, AQX55211.1, AQX55493.1, AQX55542.1, AQX55543.1, AQX55544.1, AQX55545.1, AQX55546.1, AQX55740.1, AQX55843.1 -> Mixed, incl. Naphthalene degradation, and Coat F domain
AQX54171.1, AQX55542.1, AQX55543.1, AQX55545.1, AQX55546.1, AQX55740.1 -> Mixed, incl. Coat F domain, and Protein of unknown function (DUF3231)
AQX54991.1, AQX55211.1, AQX55493.1, AQX55544.1, AQX55843.1 -> Naphthalene degradation, and Manganese containing catalase
AQX54901.1, AQX56471.1, tlp, sspN, AQX54906.1, sspP -> Asexual sporulation, and PLD-like domain
valS, hisS, aspS, alaS, AQX54992.1 -> tRNA synthetases class II (A), and histidine-tRNA ligase activity
AQX53192.1, AQX53193.1, AQX53212.1, AQX53213.1, flgM, AQX53219.1, flgK, flgL, AQX53222.1, fliW, csrA, AQX53225.1, AQX53226.1, AQX53230.1, AQX53231.1, fliS, AQX53233.1, motB, BC359_06005, AQX53914.1, flgB, flgC, fliE, fliF, fliG, fliH, fliI, fliJ, AQX54050.1, AQX54051.1, flgD, flgG, AQX54054.1, fliL, fliM, fliY, AQX54057.1, AQX54058.1, fliP, fliQ, fliR, flhB, flhA, AQX54064.1, AQX54065.1, cheB, AQX54067.1, AQX54068.1, AQX54069.1, cheD, AQX54071.1, AQX54198.1, AQX54316.1, AQX54976.1, motB-2, motA, AQX55385.1, AQX55581.1, AQX55989.1 -> Cilium, and Bacterial chemotaxis
AQX53192.1, AQX53193.1, AQX53212.1, AQX53213.1, flgM, AQX53219.1, flgK, flgL, AQX53225.1, AQX53226.1, AQX53230.1, AQX53231.1, fliS, AQX53233.1, motB, AQX53914.1, flgB, flgC, fliE, fliF, fliG, fliH, fliI, fliJ, AQX54050.1, AQX54051.1, flgD, flgG, fliL, fliM, fliY, AQX54057.1, AQX54058.1, fliP, fliQ, fliR, flhB, flhA, AQX54064.1, AQX54065.1, cheB, AQX54067.1, AQX54068.1, AQX54069.1, cheD, AQX54071.1, AQX54198.1, AQX54316.1, AQX54976.1, motB-2, motA, AQX55385.1, AQX55581.1, AQX55989.1 -> Cilium, and Bacterial chemotaxis
AQX53192.1, AQX53193.1, AQX53212.1, AQX53213.1, flgM, AQX53219.1, flgK, flgL, AQX53225.1, AQX53226.1, AQX53230.1, AQX53231.1, fliS, AQX53233.1, motB, flgB, flgC, fliE, fliF, fliG, fliH, fliI, fliJ, AQX54050.1, AQX54051.1, flgD, flgG, fliL, fliM, AQX54058.1, fliP, fliQ, fliR, flhB, flhA, AQX54064.1, AQX54065.1, AQX54071.1, motB-2, motA -> Flagellar assembly
AQX53192.1, AQX53193.1, AQX53212.1, AQX53213.1, flgM, AQX53219.1, flgK, flgL, AQX53225.1, motB, flgB, flgC, fliE, fliF, fliG, fliH, fliI, fliJ, AQX54050.1, AQX54051.1, flgD, flgG, fliL, fliM, AQX54058.1, fliP, fliQ, fliR, flhB, flhA, AQX54064.1, AQX54065.1, AQX54071.1, motB-2, motA -> Flagellar assembly
AQX53192.1, AQX53193.1, AQX53212.1, AQX53213.1, AQX53225.1, motB, flgB, flgC, fliE, fliF, fliG, fliH, fliI, fliJ, AQX54050.1, AQX54051.1, flgD, flgG, fliL, fliM, AQX54058.1, fliP, fliQ, fliR, flhB, flhA, AQX54064.1, AQX54065.1, motB-2, motA -> Flagellar assembly
flgB, flgC, fliE, fliF, fliG, fliH, fliI, fliJ, AQX54050.1, AQX54051.1, flgD, flgG, fliL, fliM, AQX54058.1, fliP, fliQ, fliR, flhB, flhA, AQX54064.1, AQX54065.1 -> Cilium
flgB, flgC, fliE, fliF, fliG, fliH, fliI, flgD, flgG, fliM, AQX54058.1, fliP, fliQ, fliR, flhB, flhA -> Flagellar assembly
flgB, flgC, fliE, fliF, fliG, flgD, fliM -> Cytoskeletal motor activity, and Bacterial-type flagellum basal body, rod
fliP, fliQ, fliR, flhB, flhA -> Bacterial flagellum protein export, and Bacterial-type flagellum assembly
AQX53192.1, AQX53193.1, motB, motB-2, motA -> OmpA family, and Bacterial-type flagellum-dependent swarming motility
flgM, AQX53219.1, flgK, flgL, AQX54071.1 -> Bacterial-type flagellum hook, and Sigma-70 region 3
AQX53226.1, AQX53230.1, AQX53231.1, fliS, AQX53233.1 -> Mixed, incl. Flagellar protein FliS, and Secreted
AQX53914.1, fliY, AQX54057.1, cheB, AQX54067.1, AQX54068.1, AQX54069.1, cheD, AQX54976.1, AQX55385.1, AQX55581.1, AQX55989.1 -> Bacterial chemotaxis
cheB, AQX54067.1, AQX54068.1, AQX54976.1, AQX55385.1, AQX55581.1 -> Two component signalling adaptor domain, and CheB methylesterase
AQX55463.1, AQX55580.1, AQX55584.1, AQX56517.1, AQX55742.1, AQX56078.1 -> Mixed, incl. Signaling receptor activity, and Putative diguanylate phosphodiesterase
AQX56554.1, sigB, rsbW, AQX56318.1, AQX56319.1, AQX56320.1, AQX56321.1, AQX56322.1 -> Mixed, incl. Sigma factor PP2C-like phosphatases, and Anti-sigma factor antagonist activity
lepB, rnhB, AQX54031.1, AQX54032.1, lepB-2, lepB-3 -> Signal peptidase, peptidase S26 , and Ribonuclease HII
AQX53027.1, walK, AQX53029.1, AQX53030.1, AQX53031.1, AQX53032.1, AQX53033.1, rlmH, AQX53158.1, AQX53520.1, AQX53521.1, AQX53879.1, AQX53880.1, AQX54206.1, AQX54222.1, AQX54226.1, AQX54228.1, AQX54229.1, AQX54230.1, AQX54231.1, AQX54279.1, AQX54308.1, AQX54309.1, AQX56434.1, AQX54310.1, AQX54388.1, AQX54553.1, AQX54554.1, BC359_11820, AQX54930.1, AQX55095.1, AQX55096.1, AQX55125.1, AQX55126.1, AQX55225.1, AQX55226.1, AQX55462.1, AQX55672.1, AQX55673.1, AQX55674.1, AQX56081.1, AQX56082.1, AQX56083.1, AQX56084.1, AQX56085.1, AQX56086.1, AQX56087.1, AQX56088.1, AQX56219.1, AQX56221.1, AQX56232.1, AQX56233.1, AQX56234.1, AQX56235.1, AQX56236.1 -> Mixed, incl. Two-component regulatory system, and His Kinase A (phosphoacceptor) domain
AQX53027.1, walK, AQX53029.1, AQX53030.1, AQX53031.1, AQX53032.1, AQX53033.1, rlmH, AQX53158.1, AQX53520.1, AQX53521.1, AQX53879.1, AQX53880.1, AQX54206.1, AQX54222.1, AQX54226.1, AQX54228.1, AQX54229.1, AQX54230.1, AQX54231.1, AQX54279.1, AQX54308.1, AQX54309.1, AQX56434.1, AQX54310.1, AQX54388.1, AQX54553.1, AQX54554.1, BC359_11820, AQX54930.1, AQX55095.1, AQX55096.1, AQX55125.1, AQX55126.1, AQX55225.1, AQX55226.1, AQX55462.1, AQX55672.1, AQX55673.1, AQX55674.1, AQX56219.1, AQX56221.1, AQX56232.1, AQX56233.1, AQX56234.1, AQX56235.1, AQX56236.1 -> Mixed, incl. Two-component regulatory system, and His Kinase A (phosphoacceptor) domain
